Phosphatidylethanolamine biosynthesis in Epicoccum nigrum

Class: Phospholipid metabolism. Proteins placed by automatic annotation (unreviewed entries).

Sub-pathway: phosphatidylethanolamine from CDP-diacylglycerol
Step 1 of 2: CDP-diacylglycerol--serine O-phosphatidyltransferase (EC 2.7.8.8). Genes: B5807_08380 (A0A1Y2LRM8)
  a CDP-1,2-diacyl-sn-glycerol + L-serine = a 1,2-diacyl-sn-glycero-3-phospho-L-serine + CMP + H(+) [RHEA:16913]
Step 2 of 2: phosphatidylserine decarboxylase (EC 4.1.1.65). Genes: PSD2 (B5807_10489, A0A1Y2LLL7), PSD1 (B5807_06868, A0A1Y2M137)
  a 1,2-diacyl-sn-glycero-3-phospho-L-serine + H(+) = a 1,2-diacyl-sn-glycero-3-phosphoethanolamine + CO2 [RHEA:20828]

Not placed at a step:
Other members. Genes: B5807_11624 (A0A1Y2LIQ8)
